Biosynthesis of unsaturated fatty acids - Allobranchiibius sp. GilTou73
KEGG pathway alx01040
Organism: Allobranchiibius sp. GilTou73 (Prokaryotes > Bacteria > Actinomycetota > Allobranchiibius)
The steps and any description are KEGG's general ones. This genome's genes are matched to them by orthology.
Class: Metabolism > Lipid metabolism

## Reactions
(6Z,9Z,12Z,15Z,18Z,21Z)-Tetracosahexaenoyl-CoA => (2E,6Z,9Z,12Z,15Z,18Z,21Z)-Tetracosaheptaenoyl-CoA. (6Z,9Z,12Z,15Z,18Z,21Z)-Tetracosahexaenoyl-CoA + Oxygen <=> (2E,6Z,9Z,12Z,15Z,18Z,21Z)-Tetracosaheptaenoyl-CoA + Hydrogen peroxide (R07934, EC 1.3.3.6). Catalysed by acyl-CoA oxidase: LVQ62_06905.
(6Z,9Z,12Z,15Z,18Z)-Tetracosapentaenoyl-CoA => (2E,6Z,9Z,12Z,15Z,18Z)-Tetracosahexaenoyl-CoA. (6Z,9Z,12Z,15Z,18Z)-Tetracosapentaenoyl-CoA + Oxygen <=> (2E,6Z,9Z,12Z,15Z,18Z)-Tetracosahexaenoyl-CoA + Hydrogen peroxide (R07950, EC 1.3.3.6). Catalysed by acyl-CoA oxidase: LVQ62_06905.
Palmitoyl-CoA => Hexadecanoic acid. Palmitoyl-CoA + H2O <=> CoA + Hexadecanoic acid (R01274, EC 3.1.2.20). Catalysed by acyl-CoA thioesterase II: LVQ62_09270.
Octadecanoyl-[acyl-carrier protein] => Oleoyl-[acyl-carrier protein]. Octadecanoyl-[acyl-carrier protein] + 2 Reduced ferredoxin + Oxygen + 2 H+ <=> Oleoyl-[acyl-carrier protein] + 2 Oxidized ferredoxin + 2 H2O (R03370, EC 1.14.19.2). Catalysed by acyl-[acyl-carrier protein] desaturase: LVQ62_03630.
Links Stearoyl-CoA and Oleoyl-CoA. Stearoyl-CoA + NADPH + H+ + Oxygen <=> Oleoyl-CoA + NADP+ + 2 H2O (R12048, EC 1.14.19.-). Catalysed by NADPH-dependent stearoyl-CoA 9-desaturase: LVQ62_03350; stearoyl-CoA 9-desaturase NADPH oxidoreductase: LVQ62_03355.
